Organism: Avicennia marina
Source: MapMan bin assignment (PLAZA 5.0)

Exosome complex (27):
MSTRG.10530, MSTRG.10813, MSTRG.11448, MSTRG.11700, MSTRG.12460, MSTRG.1408, MSTRG.14837, MSTRG.15226, MSTRG.1604, MSTRG.17604, MSTRG.18565, MSTRG.18672, MSTRG.19356, MSTRG.19396, MSTRG.20884, MSTRG.21307, MSTRG.21585, MSTRG.23826, MSTRG.25500, MSTRG.27160, MSTRG.27877, MSTRG.3148, MSTRG.3634, MSTRG.4317, MSTRG.5024,
MSTRG.6578, MSTRG.9218

MRNA deadenylation-dependent decay (41):
MSTRG.10390, MSTRG.10850, MSTRG.12012, MSTRG.12269, MSTRG.12381, MSTRG.12429, MSTRG.12617, MSTRG.13022, MSTRG.13059, MSTRG.13060, MSTRG.13499, MSTRG.14111, MSTRG.14512, MSTRG.14538, MSTRG.14882, MSTRG.15818, MSTRG.17253, MSTRG.17645, MSTRG.17688, MSTRG.17699, MSTRG.17855, MSTRG.18609, MSTRG.18769, MSTRG.19919, MSTRG.20721,
MSTRG.20815, MSTRG.21028, MSTRG.22419, MSTRG.2268, MSTRG.24155, MSTRG.25579, MSTRG.26061, MSTRG.26613, MSTRG.26945, MSTRG.27448, MSTRG.28012, MSTRG.374, MSTRG.4865, MSTRG.6494, MSTRG.6606, MSTRG.811

Non-canonical decapping and decay (3):
MSTRG.13768, MSTRG.1204, MSTRG.25234

MapMan bin: RNA processing > RNA surveillance
Identifier: 16.4
Parent bin: RNA processing
Child terms with annotated genes: RNA processing > RNA surveillance > exosome complex (27); RNA processing > RNA surveillance > mRNA deadenylation-dependent decay (41); RNA processing > RNA surveillance > non-canonical RNA decapping and decay (3)
